EMBL GEMs Mycobacterium intracellulare ATCC 13950: Glutamate metabolism
Organism: Mycobacterium intracellulare ATCC 13950
4 reactions and 7 genes.
The model file names no subsystems; reactions are grouped by the subsystem or pathway that their identifiers have in BiGG, VMH, KEGG or MetaCyc, so a group may be only a fragment of its pathway.

reaction | equation | compartment | EC | gene rule | PMID
GLNS: Glutamine synthetase | ATP + L-Glutamate + Ammonium → ADP + L-Glutamine + H+ + Phosphate | cytosol | 6.3.1.2 | glnA [WP_008256020_1] and OCU_RS37855 [WP_009953006_1] and glnA [WP_009954926_1] and OCU_RS42225 [WP_014380675_1] | -
GLUSy: Glutamate synthase (NADPH) | 2-Oxoglutarate + L-Glutamine + H+ + NADPH → 2 L-Glutamate + NADP+ | cytosol | 1.4.1.13 | gltB [WP_008262912_1] and OCU_RS25860 [WP_008262914_1] | -
GLUDC: Glutamate Decarboxylase | L-Glutamate + H+ → 4-Aminobutanoate + CO2 | cytosol | 4.1.1.15 | OCU_RS45575 [WP_008260200_1] | -
GLUDxi: Glutamate dehydrogenase  NAD | L-Glutamate + H2O + NAD+ → 2-Oxoglutarate + H+ + NADH + Ammonium | cytosol | 1.4.1.4 | OCU_RS33695 [WP_014379665_1] | -